A KEGG organism pathway
Organism: Amycolatopsis mongoliensis (Prokaryotes > Bacteria > Actinomycetota > Amycolatopsis)
Derived from the reference map by orthology, which does not show that the pathway is active here.

## Reactions
- UDP-glucose => UDP-glucuronate. UDP-glucose + H2O + 2 NAD+ <=> UDP-glucuronate + 2 NADH + 2 H+ (R00286, EC 1.1.1.22). Catalysed by UDPglucose 6-dehydrogenase: QRX60_10965.
- L-Gulonate <=> L-Gulono-1,4-lactone. L-Gulono-1,4-lactone + H2O <=> L-Gulonate (R02933, EC 3.1.1.17). Catalysed by gluconolactonase: QRX60_01700.
- L-Ribulose 5-phosphate <=> D-Xylulose 5-phosphate (R05850, EC 5.1.3.4). Catalysed by L-ribulose-5-phosphate 4-epimerase: QRX60_36185.
- L-Galactose => L-Galactono-1,4-lactone. L-Galactose + NAD+ <=> L-Galactono-1,4-lactone + NADH + H+ (R07675, EC 1.1.1.122). Catalysed by D-threo-aldose 1-dehydrogenase: QRX60_01505.
- D-Glucuronolactone <=> D-Glucarate. D-Glucuronolactone + NAD+ + 2 H2O <=> D-Glucarate + NADH + H+ (R02957, EC 1.2.1.3). Catalysed by aldehyde dehydrogenase (NAD+): QRX60_06880, QRX60_23400, QRX60_45415, QRX60_45500.
- D-Glucarate <=> 5-Dehydro-4-deoxy-D-glucarate. D-Glucarate <=> 5-Dehydro-4-deoxy-D-glucarate + H2O (R02752, EC 4.2.1.40). Catalysed by glucarate dehydratase: QRX60_31450, QRX60_46670.
- 5-Dehydro-4-deoxy-D-glucarate <=> 2,5-Dioxopentanoate. 5-Dehydro-4-deoxy-D-glucarate <=> 2,5-Dioxopentanoate + H2O + CO2 (R02279, EC 4.2.1.41). Catalysed by 5-dehydro-4-deoxyglucarate dehydratase: QRX60_46675.
- 2,5-Dioxopentanoate <=> 2-Oxoglutarate. 2,5-Dioxopentanoate + NADP+ + H2O <=> 2-Oxoglutarate + NADPH + H+ (R00264, EC 1.2.1.3). Catalysed by aldehyde dehydrogenase (NAD+): QRX60_06880, QRX60_23400, QRX60_45415, QRX60_45500.
- D-Glucarate <=> 2-Dehydro-3-deoxy-D-glucarate. D-Glucarate <=> 2-Dehydro-3-deoxy-D-glucarate + H2O (R08056, EC 4.2.1.40). Catalysed by glucarate dehydratase: QRX60_31450, QRX60_46670.
- D-Galacturonate => D-Galactaro-1,5-lactone. D-Galacturonate + NAD+ <=> D-Galactaro-1,5-lactone + NADH + H+ (R10841, EC 1.1.1.203). Catalysed by uronate dehydrogenase: QRX60_34340, QRX60_46690.
- 2-Dehydro-3-deoxy-D-xylonate <=> 2,5-Dioxopentanoate. 2-Dehydro-3-deoxy-D-xylonate <=> 2,5-Dioxopentanoate + H2O (R09186, EC 4.2.1.141). Catalysed by 2-dehydro-3-deoxy-D-arabinonate dehydratase: QRX60_43380, QRX60_45400.

The pathway described above: Ascorbate and aldarate metabolism - Amycolatopsis mongoliensis
KEGG pathway amog00053
Class: Metabolism > Carbohydrate metabolism
